Organism: Solanum lycopersicum
Source: MapMan bin assignment (MapMan store resource 539)

Genes assigned to this bin (2):
- LOC101247266 (PHD-finger family homeodomain protein)
- LOC101259264 (pathogenesis-related homeodomain protein)

MapMan bin: RNA biosynthesis > transcriptional regulation > Homeobox  transcription factor superfamily > transcription factor (PHD)
Identifier: 15.5.3.8
Parent bin: RNA biosynthesis > transcriptional regulation > Homeobox  transcription factor superfamily
